Carbohydrate-active enzymes of one genome, by CAZy family (locus or protein name [GenBank protein]).
Glycoside Hydrolases (GH) in 40 proteins; GlycosylTransferases (GT) in 33 proteins; Carbohydrate Esterases (CE) in 3 proteins; Carbohydrate-Binding Modules (CBM) in 8 proteins

GH1 (1): MT485_18890 (BglA) [UON87551.1]
GH2 (2): MT485_12280 (UidA) (fragment) [UON86563.1]; MT485_20045 (EbgA) [UON87731.1]
GH3 (2): MT485_09430 (NagZ) [UON89756.1]; MT485_15360 (BglX) [UON90265.1]
GH4 (2): MT485_01895 (MelA) [UON88564.1]; MT485_11500 (CelF) [UON90078.1]
GH8 (1): MT485_22300 (BcsZ) [UON88118.1]
GH13 (3): MT485_02660 (TreC) [UON88688.1]; MT485_14060 (AmyA) [UON86807.1]; MT485_22570 (MalS) [UON88158.1]
GH23 (6): MT485_03555 (SltY) [UON88831.1]; MT485_17400 (MltF) [UON87315.1]; MT485_09870 (EmtA) [UON89829.1]; MT485_04775 [UON89041.1]; MT485_19250 (MltC) [UON90299.1]; MT485_24045 (IpgF) [UON90366.1]
GH23+CBM50+CBM50 (1): MT485_04640 (MltD) [UON89019.1]
GH24 (1): MT485_07235 [UON89419.1]
GH31 (2): MT485_22965 (YicI) [UON88231.1]; MT485_01040 (YihQ) [UON88435.1]
GH32 (1): MT485_16450 (CscA) [UON87159.1]
GH37 (2): MT485_09925 (TreA) [UON89837.1]; MT485_22230 [UON88106.1]
GH38 (1): MT485_06510 (MngB) [UON89314.1]
GH63 (1): MT485_20065 (YgjK) [UON87734.1]
GH65 (1): MT485_10575 (YcjT) [UON89949.1]
GH73 (2): MT485_09305 (FlgJ) [UON89734.1]; MT485_22565 [UON88157.1]
GH77 (1): MT485_21680 (MalQ) [UON88012.1]
GH102 (1): MT485_18565 (MltA) [UON87500.1]
GH103 (1): MT485_18035 (MltB) [UON87412.1]
GH186 (2): MT485_09080 (MdoG) [UON89707.1]; MT485_13030 (OpgD) [UON86674.1]
GHnc (3): MT485_17820 [UON87380.1]; MT485_25120 [UON90532.1]; MT485_09380 (YceG) [UON89747.1]
GT2 (5): MT485_05165 [UON89099.1]; MT485_14825 [UON86895.1]; MT485_15965 (ArnC) [UON87072.1]; MT485_09085 (MdoH) [UON89708.1]; MT485_14820 (RfbG) [UON86894.1]
GT4 (5): MT485_24520 (CapU) [UON90422.1]; MT485_22835 [UON88206.1]; MT485_14895 (WcaI) [UON86909.1]; MT485_14865 (WcaL) [UON86903.1]; MT485_22810 [UON88201.1]
GT5 (1): MT485_21745 (GlgA) [UON88022.1]
GT8 (2): MT485_22825 (WaaO) [UON88204.1]; MT485_22815 [UON88202.1]
GT9 (3): MT485_22795 (RfaF) [UON88198.1]; MT485_22840 (RfaQ) [UON88207.1]; MT485_22800 (RfaC) [UON88199.1]
GT19 (1): MT485_04485 (LpxB) [UON88995.1]
GT26 (1): MT485_00580 (RffM) [UON88370.1]
GT28 (1): MT485_04050 (MurG) [UON88916.1]
GT30 (1): MT485_22850 (WaaA) [UON88209.1]
GT35 (2): MT485_21685 (MalP) [UON88013.1]; MT485_21740 (GlgP) [UON88021.1]
GT51 (2): MT485_21565 (MrcA) [UON87989.1]; MT485_04320 (MrcB) [UON88965.1]
GT56 (1): MT485_00570 (RffT) [UON88368.1]
GT83 (1): MT485_15980 (ArnT) [UON87074.1]
GT119 (2): MT485_06965 (MrdB) [UON89385.1]; MT485_04045 (FtsW) [UON90143.1]
GT120 (1): MT485_00575 (WzyE) [UON88369.1]
GT121 (1): MT485_22805 (RfaL) [UON88200.1]
GT126 (1): MT485_14815 (WzY) [UON86893.1]
GTnc (2): MT485_05980 (NrfB) [UON89238.1]; MT485_14935 (WcaC) [UON86914.1]
CE8 (1): MT485_08235 [UON89576.1]
CE9 (1): MT485_06775 (NagA) [UON89358.1]
CE11 (1): MT485_04080 (LpxC) [UON88922.1]
CBM34+GH13 (1): MT485_05315 (MalZ) [UON89124.1]
CBM48+GH13 (2): MT485_21755 (GlgX) [UON88024.1]; MT485_21760 (GlgB) [UON88025.1]
CBM50 (4): MT485_13475 (MepM) [UON86727.1]; MT485_17855 (KbP) [UON87384.1]; MT485_18780 [UON87533.1]; MT485_18245 (NlpD) [UON87445.1]

Name of this entry: Shigella flexneri 3160_NCHU22.